Organism: Terrihabitans soli IZ6, genome GCF_014191545.1 (Alphaproteobacteria); 6 of 12 orthologous groups of one pathway present.

- RlmE, 23S rRNA U2552 (ribose-2'-O)-methylase RlmE/FtsJ (COG0293; EC 2.1.1.166): IZ6_RS07820 (WP_222877422.1, 231 aa)
  uridine(2552) in 23S rRNA + S-adenosyl-L-methionine = 2'-O-methyluridine(2552) in 23S rRNA + S-adenosyl-L-homocysteine + H(+)
- RlmH, 23S rRNA pseudoU1915 N3-methylase RlmH (COG1576; EC 2.1.1.177): IZ6_RS00765 (WP_222876128.1, 160 aa)
  pseudouridine(1915) in 23S rRNA + S-adenosyl-L-methionine = N(3)-methylpseudouridine(1915) in 23S rRNA + S-adenosyl-L-homocysteine + H(+)
- RlmJ, 23S rRNA A2030 N6-methylase RlmJ (COG2961; EC 2.1.1.266): IZ6_RS04355 (WP_222876788.1, 283 aa)
  adenosine(2030) in 23S rRNA + S-adenosyl-L-methionine = N(6)-methyladenosine(2030) in 23S rRNA + S-adenosyl-L-homocysteine + H(+)
- RlmK, 23S rRNA G2069 N7-methylase RlmK or C1962 C5-methylase RlmI (COG1092; EC 2.1.1.264): IZ6_RS04890 (WP_222876887.1, 301 aa)
  guanosine(2069) in 23S rRNA + S-adenosyl-L-methionine = N(2)-methylguanosine(2069) in 23S rRNA + S-adenosyl-L-homocysteine + H(+)
- RlmN, 23S rRNA A2503 and tRNA A37 adenine C2-methylase RlmN (COG0820; EC 2.1.1.192): IZ6_RS01145 (WP_225873961.1, 391 aa)
  (1) adenosine(2503) in 23S rRNA + 2 reduced [2Fe-2S]-[ferredoxin] + 2 S-adenosyl-L-methionine = 2-methyladenosine(2503) in 23S rRNA + 5'-deoxyadenosine + L-methionine + 2 oxidized [2Fe-2S]-[ferredoxin] + S-adenosyl-L-homocysteine. (2) adenosine(37) in tRNA + 2 reduced [2Fe-2S]-[ferredoxin] + 2 S-adenosyl-L-methionine = 2-methyladenosine(37) in tRNA + 5'-deoxyadenosine + L-methionine + 2 oxidized [2Fe-2S]-[ferredoxin] + S-adenosyl-L-homocysteine
- RluA, 23S rRNA- or tRNA-specific pseudouridine synthase RluA (COG0564; EC 5.4.99.28;EC 5.4.99.29): IZ6_RS00490 (WP_222876082.1, 232 aa), IZ6_RS03235 (WP_222876578.1, 336 aa), IZ6_RS09585 (WP_222874840.1, 337 aa)
  uridine(32) in tRNA = pseudouridine(32) in tRNA; uridine(746) in 23S rRNA = pseudouridine(746) in 23S rRNA
Not found in this genome: RlmF (COG3129), RlmL (COG0116), RlmM (COG2933), RlhA (COG0826), MrnC (COG1939), YhaM (COG3481)

Pathway or system: 23S rRNA modification.
